Tricarboxylic acid cycle in Antarcticimicrobium luteum

Class: Carbohydrate metabolism. Proteins placed by automatic annotation (unreviewed entries).

Sub-pathway: isocitrate from oxaloacetate
Step 1 of 2: citrate synthase (unknown stereospecificity) (EC 2.3.3.16); citrate (Si)-synthase (EC 2.3.3.1). Genes: E1832_16765 (A0A4R5UX68), gltA (E1832_08400, A0A4R5VCQ9)
  oxaloacetate + acetyl-CoA + H2O = citrate + CoA + H(+) [RHEA:16845]
Step 2 of 2: aconitate hydratase (EC 4.2.1.3); 2-methylisocitrate dehydratase (EC 4.2.1.99). Genes: acnA (E1832_03850, A0A4R5VFX7)
  citrate = D-threo-isocitrate [RHEA:10336]
  (2S,3R)-3-hydroxybutane-1,2,3-tricarboxylate = 2-methyl-cis-aconitate + H2O [RHEA:17941]

Sub-pathway: succinate from succinyl-CoA (ligase route)
Step 1 of 1: succinate--CoA ligase (ADP-forming) (EC 6.2.1.5); succinate--CoA ligase (GDP-forming) (EC 6.2.1.4). Genes: sucD (E1832_19345, A0A4R5UTE3)
  succinate + ATP + CoA = succinyl-CoA + ADP + phosphate [RHEA:17661]
  GTP + succinate + CoA = succinyl-CoA + GDP + phosphate [RHEA:22120]
Step 1 of 1: succinate--CoA ligase (ADP-forming) (EC 6.2.1.5); succinate--CoA ligase (GDP-forming) (EC 6.2.1.4); malate--CoA ligase (EC 6.2.1.9). Genes: sucC (E1832_19335, A0A4R5UT56)
  succinate + ATP + CoA = succinyl-CoA + ADP + phosphate [RHEA:17661]
  GTP + succinate + CoA = succinyl-CoA + GDP + phosphate [RHEA:22120]
  (S)-malate + ATP + CoA = (S)-malyl-CoA + ADP + phosphate [RHEA:26193]

Sub-pathway: fumarate from succinate (eukaryal route)
Step 1 of 1: succinate dehydrogenase (EC 1.3.5.1). Genes: E1832_19285 (A0A4R5UT48), E1832_19275 (A0A4R5UTB4)
  a quinone + succinate = fumarate + a quinol [RHEA:40523]

Sub-pathway: (S)-malate from fumarate
Step 1 of 1: fumarate hydratase (EC 4.2.1.2). Genes: fumC (E1832_06670, A0A4R5VD98)
  (S)-malate = fumarate + H2O [RHEA:12460]

Not placed at a step:
Other members. Genes: sdhD (E1832_19290, A0A4R5UT10)
